Pathway: Drug metabolism - other enzymes - Desulfovectis peckii JCM 17209
KEGG pathway dpk00983
Organism: Desulfovectis peckii JCM 17209
Projected from a reference pathway through KEGG orthologs, so not all of it need apply to this organism.
Only part of this genome's gene assignments is listed here.
Class: Metabolism > Xenobiotics biodegradation and metabolism

## Reactions
  6-Methylmercaptopurine => 6-Methylthiopurine 5'-monophosphate ribonucleotide. 6-Methylmercaptopurine + 5-Phospho-alpha-D-ribose 1-diphosphate <=> 6-Methylthiopurine 5'-monophosphate ribonucleotide + Diphosphate (R08238, EC 2.4.2.8). Catalysed by hypoxanthine phosphoribosyltransferase: hpt (JCM17209_16670).
  Mercaptopurine (INN) => 6-Thioinosine-5'-monophosphate. 6-Mercaptopurine + 5-Phospho-alpha-D-ribose 1-diphosphate <=> 6-Thioinosine-5'-monophosphate + Diphosphate (R08237, EC 2.4.2.8). Catalysed by hypoxanthine phosphoribosyltransferase: hpt.
  Tioguanine (INN) => 6-Thioguanosine monophosphate. Thioguanine + 5-Phospho-alpha-D-ribose 1-diphosphate <=> 6-Thioguanosine monophosphate + Diphosphate (R08245, EC 2.4.2.8). Catalysed by hypoxanthine phosphoribosyltransferase: hpt.
